Gut microbiome atlas model msp_0559: Pyrimidine metabolism
Organism: unclassified Lachnoclostridium (metagenomic species pangenome msp_0559)
42 reactions.
The model file names no subsystems; reactions are grouped by the subsystem or pathway that their identifiers have in BiGG, VMH, KEGG or MetaCyc, so a group may be only a fragment of its pathway.

1. Cytidine-5'-monophosphate phosphoribo(deoxyribo)hydrolase, EC 3.2.2.10
   H2O + CMP <=> ribose-5-phosphate + Cytosine  (cytosol)

2. Cytidine-5'-monophosphate phosphohydrolase, EC 3.1.3.5, 3.1.3.5
   H2O + CMP => Phosphate + H+ + Cytidine  (cytosol)

3. ATP:cytidine 5'-phosphotransferase, EC 2.7.1.48
   ATP + Cytidine => ADP + CMP  (cytosol)

4. UTP:cytidine 5'-phosphotransferase, EC 2.7.1.48
   UTP + Cytidine => UDP + CMP  (cytosol)

5. GTP:cytidine 5'-phosphotransferase, EC 2.7.1.48
   GTP + Cytidine => GDP + CMP  (cytosol)

6. ITP:cytidine 5'-phosphotransferase, EC 2.7.1.48
   ITP + Cytidine => CMP + IDP  (cytosol)

7. Cytidine aminohydrolase, EC 3.5.4.5
   H2O + H+ + Cytidine => NH3 + Uridine  (cytosol)

8. ATP:uridine 5'-phosphotransferase, EC 2.7.1.48
   ATP + Uridine => ADP + UMP  (cytosol)

9. ATP:nucleoside-phosphate phosphotransferase, EC 2.7.4.4, 2.7.4.14, 2.7.4.22, 2.7.4.-
   ATP + UMP <=> ADP + UDP  (cytosol)

10. Uridine 5'-monophosphate phosphohydrolase, EC 3.1.3.5, 3.1.3.5
   H2O + UMP => Phosphate + H+ + Uridine  (cytosol)

11. UTP:uridine 5'-phosphotransferase, EC 2.7.1.48
   UTP + Uridine => UDP + UMP  (cytosol)

12. Orotidine-5'-phosphate carboxy-lyase, EC 4.1.1.23
   H+ + Orotidylic acid <=> CO2 + UMP  (cytosol)

13. GTP:uridine 5'-phosphotransferase, EC 2.7.1.48
   GTP + Uridine => GDP + UMP  (cytosol)

14. ITP:uridine 5'-phosphotransferase, EC 2.7.1.48
   ITP + Uridine => IDP + UMP  (cytosol)

15. Uridine:orthophosphate ribosyltransferase, EC 2.4.2.2, 2.4.2.3
   Phosphate + H+ + Uridine <=> Uracil + Ribose 1-phosphate  (cytosol)

16. UMP:pyrophosphate phosphoribosyltransferase, EC 2.4.2.9
   Uracil + PRPP => PPi + UMP  (cytosol)

17. deoxyuridine:orthophosphate 2-deoxy-D-ribosyltransferase, EC 2.4.2.1, 2.4.2.4, 2.4.2.23, 2.4.2.2
   Phosphate + H+ + Deoxyuridine <=> Uracil + deoxyribose-1-phosphate  (cytosol)

18. dGTP:uridine 5'-phosphotransferase, EC 2.7.1.48
   dGTP + Uridine => UMP + dGDP  (cytosol)

19. dUTP:uridine 5'-phosphotransferase, EC 2.7.1.48
   Uridine + dUTP => UMP + dUDP  (cytosol)

20. ATP:dTMP phosphotransferase, EC 2.7.4.4, 2.7.4.9
   ATP + dUMP <=> ADP + dUDP  (cytosol)

21. dGTP:cytidine 5'-phosphotransferase, EC 2.7.1.48
   dGTP + Cytidine => CMP + dGDP  (cytosol)

22. dUTP:cytidine 5'-phosphotransferase, EC 2.7.1.48
   dUTP + Cytidine => CMP + dUDP  (cytosol)

23. ATP:CMP phosphotransferase, EC 2.7.4.14
   ATP + CMP <=> ADP + CDP  (cytosol)

24. Carbon-dioxide:L-glutamine amido-ligase (ADP-forming,, EC 6.3.5.5
   H2O + 2 ATP + L-Glutamine + H2CO3 => 2 ADP + Phosphate + L-Glutamate + H+ + Carbamoylphosphate  (cytosol)

25. Carbamoyl-phosphate:L-aspartate carbamoyltransferase, EC 2.1.3.2
   L-Aspartate + Carbamoylphosphate => Phosphate + 2 H+ + N-Carbamoyl-L-aspartate  (cytosol)

26. (S)-Dihydroorotate amidohydrolase, EC 3.5.2.3
   H2O + S-Dihydroorotate <=> H+ + N-Carbamoyl-L-aspartate  (cytosol)

27. P1,P4-Bis(5'-nucleosyl)-tetraphosphate nucleotidohydrolase, EC 3.6.1.17
   H2O + UppppU => UTP + UMP  (cytosol)

28. UTP:ammonia ligase(ADP-forming), EC 6.3.4.2
   ATP + NH3 + UTP <=> ADP + Phosphate + CTP + 2 H+  (cytosol)

29. UTP:ammonia ligase(ADP-forming), EC 6.3.4.2
   H2O + ATP + L-Glutamine + UTP => ADP + Phosphate + L-Glutamate + CTP + 2 H+  (cytosol)

30. Ribonucleotide reductase: UTP, EC 1.17.4.2
   UTP + trdrd => H2O + dUTP + trdox  (cytosol)

31. dUTP nucleotidohydrolase, EC 3.6.1.19, 3.6.1.23
   H2O + dUTP => PPi + dUMP  (cytosol)

32. 5'-nucleotidase (dUMP), EC 3.1.3.5, 3.1.3.5
   H2O + dUMP => Phosphate + H+ + Deoxyuridine  (cytosol)

33. ATP:deoxyuridine 5'-phosphotransferase, EC 2.7.1.21
   ATP + Deoxyuridine => ADP + dUMP  (cytosol)

34. Orotidine-5'-phosphate:pyrophosphate phosphoribosyltransferase, EC 2.4.2.10
   PRPP + Orotate => PPi + Orotidylic acid  (cytosol)

35. ATP:dTMP phosphotransferase, EC 2.7.4.12, 2.7.4.9
   ATP + dTMP <=> ADP + dTDP  (cytosol)

36. Deoxycytidine aminohydrolase, EC 3.5.4.14, 3.5.4.5
   H2O + H+ + Deoxycytidine => NH3 + Deoxyuridine  (cytosol)

37. ATP:pseudouridine 5'-phosphotransferase, EC 2.7.1.83
   ATP + Pseudouridine => ADP + Pseudouridine 5'-phosphate  (cytosol)

38. 2',3'-Cyclic UMP 3'-nucleotidohydrolase, EC 3.1.4.16
   H2O + 2',3'-Cyclic UMP => 3'-UMP  (cytosol)

39. Uridine 3'-monophosphate phosphohydrolase, EC 3.1.3.6
   H2O + 3'-UMP => Phosphate + H+ + Uridine  (cytosol)

40. 2',3'-Cyclic CMP 3'-nucleotidohydrolase, EC 3.1.4.16
   H2O + 2',3'-Cyclic CMP => 3'-CMP  (cytosol)

41. Cytidine 3'-phosphate phosphohydrolase, EC 3.1.3.6
   H2O + 3'-CMP => Phosphate + H+ + Cytidine  (cytosol)

42. TRDR, EC 1.6.4.5, 1.8.1.9
   NADP + trdrd => NADPH + H+ + trdox  (cytosol)